Organism: Caldicellulosiruptor changbaiensis. Proteins placed by automatic annotation (unreviewed entries).

Sub-pathway: D-alanine from L-alanine
Step 1 of 1: alanine racemase (EC 5.1.1.1). Genes: ELD05_09640 (A0A3T0D6Y7), alr (ELD05_01775, A0A3T0D9D4)
  L-alanine = D-alanine [RHEA:20249]

Pathway: D-alanine biosynthesis (amino-acid biosynthesis) in Caldicellulosiruptor changbaiensis.
